Pathway: Styrene degradation - Streptomyces halobius
KEGG pathway shau00643
Organism: Streptomyces halobius (Prokaryotes > Bacteria > Actinomycetota > Streptomyces)
The steps and any description are KEGG's general ones. This genome's genes are matched to them by orthology.
Only part of this genome's gene assignments is listed here.
Class: Metabolism > Xenobiotics biodegradation and metabolism

Reactions
Homogentisate => 4-Maleylacetoacetate. Homogentisate + Oxygen <=> 4-Maleylacetoacetate (R02519, EC 1.13.11.5). Catalysed by homogentisate 1,2-dioxygenase: hmgA (K9S39_34485).
4-Fumarylacetoacetate => Fumarate + Acetoacetate. Acetoacetate + Fumarate <=> 4-Fumarylacetoacetate + H2O (R01364, EC 3.7.1.2). Catalysed by fumarylacetoacetase: fahA (K9S39_24810).
Acrylamide => Acrylic acid. Acrylic acid + Ammonia <=> Acrylamide + H2O (R05551, EC 3.5.1.4). Catalysed by amidase: K9S39_10945, K9S39_13385, K9S39_23550, K9S39_34535.
2-Phenylacetamide => Phenylacetic acid. 2-Phenylacetamide + H2O <=> Phenylacetic acid + Ammonia (R02540, EC 3.5.1.4). Catalysed by amidase: K9S39_10945, K9S39_13385, K9S39_23550, K9S39_34535.
